MapMan bin: Coenzyme metabolism > iron-sulfur cluster assembly machinery > mitochondrial ISC system > transfer phase > chaperone (HSCB)
Species: Triticum dicoccoides
Database: MapMan bin assignment (PLAZA 5.0)
Identifier: 7.11.2.2.6
Parent bin: Coenzyme metabolism > iron-sulfur cluster assembly machinery > mitochondrial ISC system > transfer phase

Genes assigned to this bin (2):
- TRIDC7AG027020
- LOC119337964 (iron-sulfur cluster co-chaperone protein HscB homolog)
